EMBL GEMs Bauldia litoralis ATCC 35022: Glycolysis / Gluconeogenesis
Organism: Bauldia litoralis ATCC 35022
20 reactions and 33 genes.
The model file names no subsystems; reactions are grouped by the subsystem or pathway that their identifiers have in BiGG, VMH, KEGG or MetaCyc, so a group may be only a fragment of its pathway.

reaction | equation | compartment | EC | gene rule | PMID
Enolase | D-Glycerate 2-phosphate <=> H2O + Phosphoenolpyruvate | cytosol | 4.2.1.11 | WP_090875168.1 or WP_090876568.1 | -
Pyruvate kinase | ADP + H+ + Phosphoenolpyruvate => ATP + Pyruvate | cytosol | 2.7.1.40 | WP_090874307.1 or WP_090878051.1 or WP_090879337.1 | -
Pyruvate dehydrogenase | CoA + NAD+ + Pyruvate => Acetyl-CoA + CO2 + NADH | cytosol | 2.3.1.12 | WP_090875172.1 and WP_090875922.1 and WP_090875923.1 and WP_090879638.1 | -
Pyruvate-ferredoxin oxidoreductase | CoA + Pyruvate + 2 Oxidized ferredoxin => Acetyl-CoA + CO2 + H+ + 2 Reduced ferredoxin | cytosol | 1.2.7.1, 1.2.7.11 | WP_090877807.1 | -
Phosphoenolpyruvate synthase | ATP + H2O + Pyruvate => AMP + 2 H+ + Phosphoenolpyruvate + Phosphate | cytosol | 2.7.9.2 | WP_090879097.1 | -
Hexokinase (D-glucose:ATP) | ATP + D-Glucose => ADP + D-Glucose 6-phosphate + H+ | cytosol | 2.7.1.2 | WP_090875974.1 or WP_090877512.1 or WP_090879459.1 or WP_090880522.1 | -
Glucose-6-phosphate isomerase | D-Glucose 6-phosphate <=> D-Fructose 6-phosphate | cytosol | 5.3.1.9 | WP_090877565.1 | -
Phosphofructokinase | ATP + D-Fructose 6-phosphate => ADP + D-Fructose 1,6-bisphosphate + H+ | cytosol | 2.7.1.11 | WP_090880264.1 | -
Fructose-bisphosphate aldolase | D-Fructose 1,6-bisphosphate <=> Dihydroxyacetone phosphate + Glyceraldehyde 3-phosphate | cytosol | 4.1.2.13 | WP_090876902.1 | -
Triose-phosphate isomerase | Dihydroxyacetone phosphate <=> Glyceraldehyde 3-phosphate | cytosol | 5.3.1.1 | WP_090874208.1 or WP_090874263.1 or WP_090875129.1 | -
Glyceraldehyde-3-phosphate dehydrogenase | Glyceraldehyde 3-phosphate + NAD+ + Phosphate <=> 3-Phospho-D-glyceroyl phosphate + H+ + NADH | cytosol | 1.2.1.59 | WP_090874262.1 | -
Phosphoglycerate kinase | 3-Phospho-D-glycerate + ATP <=> 3-Phospho-D-glyceroyl phosphate + ADP | cytosol | 2.7.2.3 | WP_090874263.1 | -
Fructose-bisphosphatase | D-Fructose 1,6-bisphosphate + H2O => D-Fructose 6-phosphate + Phosphate | cytosol | 3.1.3.11 | WP_090875756.1 | -
Phosphoglycerate mutase | D-Glycerate 2-phosphate <=> 3-Phospho-D-glycerate | cytosol | 5.4.2.12 | WP_090876399.1 or WP_090877016.1 or WP_090879180.1 | -
1,4-alpha-glucan branching enzyme (glycogen -> bglycogen) | Glycogen => Branching glycogen | cytosol | 2.4.1.18 | WP_090876980.1 | -
Glycogen phosphorylase | Branching glycogen + Phosphate => D-Glucose 1-phosphate | cytosol | 2.4.1.1 | WP_090875727.1 | -
Glucose-1-phosphate adenylyltransferase | ATP + D-Glucose 1-phosphate + H+ => ADPglucose + Diphosphate | cytosol | 2.7.7.27 | WP_090874323.1 or WP_090874879.1 | -
Glycogen synthase (ADPGlc) | ADPglucose => ADP + Glycogen + H+ | cytosol | 2.4.1.21 | WP_090874203.1 or WP_090880191.1 | -
Glycogen phosphorylase | Glycogen + Phosphate => D-Glucose 1-phosphate | cytosol | - | WP_090875727.1 | -
Glycogen debranching enzyme (bglycogen -> glycogen) | Branching glycogen => Glycogen | cytosol | 2.4.1.18 | WP_090876979.1 | -

Genes: WP_090875168.1, WP_090876568.1, WP_090876902.1, WP_090875756.1, WP_090874262.1, WP_090876980.1, WP_090875727.1, WP_090874203.1, WP_090880191.1, WP_090876979.1, WP_090874323.1, WP_090874879.1, WP_090875974.1, WP_090877512.1, WP_090879459.1, WP_090880522.1, WP_090875172.1, WP_090875922.1, WP_090875923.1, WP_090879638.1, WP_090880264.1, WP_090877565.1, WP_090874263.1, WP_090876399.1, WP_090877016.1, WP_090879180.1, WP_090877807.1, WP_090879097.1, WP_090874307.1, WP_090878051.1, WP_090879337.1, WP_090874208.1, WP_090875129.1